# Protein homeostasis > ubiquitin-proteasome system > membrane-associated protein degradation > CDC48-NPL4-UFD1 chaperone complex > component UFD1

Organism: Olea europaea
Source: MapMan bin assignment (PLAZA 5.0)

Genes assigned to this bin (3):
- Oeu010048.1
- Oeu060861.1
- Oeu062718.1

Identifier: 19.2.4.1.2
Parent bin: Protein homeostasis > ubiquitin-proteasome system > membrane-associated protein degradation > CDC48-NPL4-UFD1 chaperone complex
